Menaquinone biosynthesis in Escherichia coli O127:H6 str. E2348/69

Class: Quinol/quinone metabolism. Proteins placed by automatic annotation (unreviewed entries).

Sub-pathway: menaquinol from 1,4-dihydroxy-2-naphthoate
Step 1 of 2: 1,4-dihydroxy-2-naphthoate polyprenyltransferase (EC 2.5.1.74). Genes: menA (E2348C_4234, B7UNQ0)
  an all-trans-polyprenyl diphosphate + 1,4-dihydroxy-2-naphthoate + H(+) = a 2-demethylmenaquinol + CO2 + diphosphate [RHEA:26478]

Not placed at a step:
Member: o-succinylbenzoate--CoA ligase (EC 6.2.1.26). Genes: menE (E2348C_2405, B7UFS3)
  2-succinylbenzoate + ATP + CoA = 2-succinylbenzoyl-CoA + AMP + diphosphate [RHEA:17009]
Member: isochorismate synthase (EC 5.4.4.2). Genes: menF (E2348C_2410, B7UFS8)
  chorismate = isochorismate [RHEA:18985]
Member: 1,4-dihydroxy-2-naphthoyl-CoA hydrolase (EC 3.1.2.28). Genes: ydiI (E2348C_1771, B7US25)
  1,4-dihydroxy-2-naphthoyl-CoA + H2O = 1,4-dihydroxy-2-naphthoate + CoA + H(+) [RHEA:26309]
Member: 1,4-dihydroxy-2-naphthoyl-CoA synthase (EC 4.1.3.36). Genes: menB (E2348C_2407, B7UFS5)
  2-succinylbenzoyl-CoA + H(+) = 1,4-dihydroxy-2-naphthoyl-CoA + H2O [RHEA:26562]
